Bacterial secretion system - Companilactobacillus zhachilii
KEGG pathway lzh03070
Organism: Companilactobacillus zhachilii (Prokaryotes > Bacteria > Bacilli > Companilactobacillus)
Genes are placed on KEGG's reference pathway by orthology. The organism may not use every step.
Class: Environmental Information Processing > Membrane transport

Gram-negative bacteria secrete a wide range of proteins whose functions include biogenesis of organelles, such as pilli and flagella, nutrient acquisition, virulence, and efflux of drugs and other toxins. Six distinct secretion systems have been shown to mediate protein export through the inner and outer membranes of Gram-negative bacteria. These pathways are highly conserved throughout the Gram-negative bacterial species. In Gram-positive bacteria, secreted proteins are commonly translocated across the single membrane by the Sec pathway or the two-arginine (Tat) pathway.

## Genes
- secE (D1B17_02900): preprotein translocase subunit SecE [K03073]
- secG (D1B17_08485): preprotein translocase subunit SecG [K03075]
- secY (D1B17_02435): preprotein translocase subunit SecY [K03076]
- D1B17_00695: hypothetical protein [K03210]
- yajC (D1B17_03165): preprotein translocase subunit YajC [K03210]
- yidC (D1B17_00020): membrane protein insertase YidC [K03217]
- yidC (D1B17_07870): membrane protein insertase YidC [K03217]
- secA (D1B17_09000): preprotein translocase subunit SecA [K03070; EC 7.4.2.8]
- ftsY (D1B17_07550): signal recognition particle-docking protein FtsY [K03110]
- D1B17_07540: signal recognition particle protein [K03106; EC 3.6.5.4]
